Pathway: C5-Branched dibasic acid metabolism - Achromobacter spanius
KEGG pathway asw00660
Organism: Achromobacter spanius (Prokaryotes > Bacteria > Betaproteobacteria > Achromobacter)
Projected from a reference pathway through KEGG orthologs, so not all of it need apply to this organism.
Class: Metabolism > Carbohydrate metabolism

Isoleucine biosynthesis, pyruvate => 2-oxobutanoate (module M00535, partly present)
(1) Pyruvate => (R)-2-Methylmalate. Reaction R07399. No gene is listed for this step.
(2) (R)-2-Methylmalate <=> 2-Methylmaleate. (R)-2-Methylmalate <=> 2-Methylmaleate + H2O (R03896, EC 4.2.1.35). Catalysed by 3-isopropylmalate/(R)-2-methylmalate dehydratase large subunit: leuC (CVS48_07385), leuC (CVS48_14960), CVS48_16530; 3-isopropylmalate/(R)-2-methylmalate dehydratase small subunit: leuD (CVS48_07390), leuD (CVS48_14965), CVS48_16535.
(3) 2-Methylmaleate <=> D-erythro-3-Methylmalate. 2-Methylmaleate + H2O <=> D-erythro-3-Methylmalate (R03898, EC 4.2.1.35). Catalysed by 3-isopropylmalate/(R)-2-methylmalate dehydratase large subunit: leuC, CVS48_16530; 3-isopropylmalate/(R)-2-methylmalate dehydratase small subunit: leuD, CVS48_16535.
(4) D-erythro-3-Methylmalate <=> 2-Oxobutanoate. 2-Oxobutanoate + CO2 + NADH + H+ <=> D-erythro-3-Methylmalate + NAD+ (R00994, EC 1.1.1.85). Catalysed by 3-isopropylmalate dehydrogenase: leuB (CVS48_14970).

Further reactions
  Pyruvate => Parapyruvate. Parapyruvate <=> 2 Pyruvate (R00008, EC 4.1.3.17). Catalysed by 4-hydroxy-4-methyl-2-oxoglutarate aldolase: CVS48_11595, CVS48_21545, ligK (CVS48_21725).
  Pyruvate => (S)-2-Acetolactate. (S)-2-Acetolactate + CO2 <=> 2 Pyruvate (R00226, EC 2.2.1.6). Catalysed by acetolactate synthase I/II/III large subunit: ilvB (CVS48_00075), CVS48_02400, ilvB (CVS48_05750), CVS48_11440, CVS48_13485, CVS48_13555, CVS48_13935, CVS48_18235, CVS48_20175, CVS48_25020; acetolactate synthase I/III small subunit: CVS48_00070, CVS48_29125.
  Itaconate <=> Itaconyl-CoA. ATP + Itaconate + CoA <=> ADP + Orthophosphate + Itaconyl-CoA (R02404, EC 6.2.1.5). Catalysed by succinyl-CoA synthetase alpha subunit: CVS48_26815; succinyl-CoA synthetase beta subunit: CVS48_26820.
  Itaconyl-CoA <=> Itaconate. Succinyl-CoA + Itaconate <=> Succinate + Itaconyl-CoA (R02407, EC 2.8.3.-). Catalysed by itaconate CoA-transferase: CVS48_01855.
  (3S)-Citramalyl-CoA <=> Pyruvate. (3S)-Citramalyl-CoA <=> Acetyl-CoA + Pyruvate (R00237, EC 4.1.3.25). Catalysed by (S)-citramalyl-CoA lyase: CVS48_01850.
  (3S)-Citramalyl-CoA <=> Itaconyl-CoA. (3S)-Citramalyl-CoA <=> Itaconyl-CoA + H2O (R02491, EC 4.2.1.56). Catalysed by itaconyl-CoA hydratase / mesaconyl-C4 CoA hydratase: CVS48_01860.
  (S)-2-Methylmalate <=> (3S)-Citramalyl-CoA. Succinyl-CoA + (S)-2-Methylmalate <=> Succinate + (3S)-Citramalyl-CoA (R03154, EC 2.8.3.22). Catalysed by itaconate CoA-transferase: CVS48_01855.
